Organism: Manihot esculenta
Source: PlantRegMap
Method: promoter motif matches that lie in conserved elements or pass the FunTFBS conservation filter

Targets with a functional binding site (FunTFBS) (4):
Manes.01G223900, Manes.04G000800, Manes.14G001000, Manes.15G144900

Targets with a motif in a conserved element (51):
Manes.09G072500, Manes.06G125300, Manes.14G122800, Manes.17G039800, Manes.09G067700, Manes.03G160000, Manes.12G078600, Manes.06G091000, Manes.01G231000, Manes.S026700, Manes.09G027400, Manes.04G068800, Manes.01G223400, Manes.09G169400, Manes.05G144000, Manes.11G153600, Manes.03G179600, Manes.15G141700, Manes.15G028400, Manes.16G132600, Manes.13G147400, Manes.04G006100, Manes.16G129800, Manes.08G091700, Manes.01G254700,
Manes.11G056700, Manes.09G105200, Manes.18G109900, Manes.05G126100, Manes.13G143500, Manes.02G147300, Manes.03G206400, Manes.01G074800, Manes.16G009800, Manes.01G146600, Manes.16G133700, Manes.04G127300, Manes.03G049500, Manes.06G174100, Manes.06G080400, Manes.06G125400, Manes.05G085200, Manes.09G035600, Manes.11G132900, Manes.12G035200, Manes.13G083800, Manes.14G173800, Manes.02G013800, Manes.15G039300, Manes.01G256800,
Manes.18G071900

Regulon: Manes.15G084800 targets
